KBase model GCF_000019365.1: One carbon pool by folate
Organism: Methylobacterium sp. 4-46
8 reactions and 9 genes.
The model file names no subsystems; reactions are grouped by the subsystem or pathway that their identifiers have in BiGG, VMH, KEGG or MetaCyc, so a group may be only a fragment of its pathway.

reaction | equation | compartment | EC | gene rule | PMID
5-methyltetrahydrofolate:NADP+ oxidoreductase | NADP + 5-Methyltetrahydrofolate ⇌ NADPH + H+ + 5-10-Methylenetetrahydrofolate | cytosol | 1.5.1.20 | M446_RS20880 | -
5,10-methylenetetrahydrofolate:NADP+ oxidoreductase | NADP + 5-10-Methylenetetrahydrofolate ⇌ NADPH + 5-10-Methenyltetrahydrofolate | cytosol | 1.5.1.5 | M446_RS31730 | -
5,10-Methenyltetrahydrofolate 5-hydrolase(decyclizing) | H2O + 5-10-Methenyltetrahydrofolate ⇌ H+ + 10-Formyltetrahydrofolate | cytosol | 3.5.4.9 | M446_RS15495 or M446_RS31730 | -
Formate:tetrahydrofolate ligase (ADP-forming) | ATP + Formate + Tetrahydrofolate ⇌ ADP + Phosphate + 10-Formyltetrahydrofolate | cytosol | 6.3.4.3 | M446_RS15495 | -
5-methyltetrahydrofolate:NAD+ oxidoreductase | NAD + 5-Methyltetrahydrofolate ⇌ NADH + H+ + 5-10-Methylenetetrahydrofolate | cytosol | 1.5.1.20 | M446_RS20880 | -
5-Formyltetrahydrofolate cyclo-ligase (ADP-forming) | ATP + 5-Formyltetrahydrofolate → ADP + Phosphate + 5-10-Methenyltetrahydrofolate | cytosol | 6.3.3.2 | M446_RS06125 and M446_RS14705 and M446_RS13875 | -
5,6,7,8-Tetrahydrofolate:NADP+ oxidoreductase | NADP + Tetrahydrofolate ⇌ NADPH + H+ + Dihydrofolate | cytosol | 1.5.1.3 | M446_RS05195 and M446_RS33270 and M446_RS12440 | -
Dihydrofolate:NADP+ oxidoreductase | NADP + Dihydrofolate ⇌ NADPH + H+ + Folate | cytosol | 1.5.1.3 | M446_RS05195 and M446_RS33270 and M446_RS12440 | -